One subsystem of EMBL GEMs Pannonibacter phragmitetus 31801, a genome-scale metabolic model of Pannonibacter phragmitetus 31801: 9 reactions and 14 genes.
The model file names no subsystems; reactions are grouped by the subsystem or pathway that their identifiers have in BiGG, VMH, KEGG or MetaCyc, so a group may be only a fragment of its pathway.

reaction | equation | compartment | EC | gene rule | PMID
D-serine dehydrogenase | Nicotinamide adenine dinucleotide phosphate + D-Serine <=> 2-Aminomalonate semialdehyde + H+ + Nicotinamide adenine dinucleotide phosphate - reduced | cytosol | - | WP_082675935.1 | -
L-serine dehydrogenase | Nicotinamide adenine dinucleotide phosphate + L-Serine <=> 2-Aminomalonate semialdehyde + H+ + Nicotinamide adenine dinucleotide phosphate - reduced | cytosol | 1.1.1.276 | WP_082675935.1 | -
Glycerate kinase | ATP + (R)-Glycerate => D-Glycerate 2-phosphate + ADP + H+ | cytosol | 2.7.1.31 | WP_058898759.1 | -
Phosphoglycerate dehydrogenase | 3-Phospho-D-glycerate + Nicotinamide adenine dinucleotide => 3-Phosphohydroxypyruvate + H+ + Nicotinamide adenine dinucleotide - reduced | cytosol | 1.1.1.95 | WP_050474195.1 or WP_058898487.1 or WP_058898919.1 or WP_058900646.1 | -
Phosphoserine transaminase | 3-Phosphohydroxypyruvate + L-Glutamate => 2-Oxoglutarate + O-Phospho-L-serine | cytosol | 2.6.1.52 | WP_058898794.1 | -
Phosphoserine phosphatase (L-serine) | H2O + O-Phospho-L-serine => Phosphate + L-Serine | cytosol | 3.1.3.3 | WP_058899372.1 | -
Glycine hydroxymethyltransferase, reversible | L-Serine + 5,6,7,8-Tetrahydrofolate <=> Glycine + H2O + 5,10-Methylenetetrahydrofolate | cytosol | 2.1.2.1 | WP_050471412.1 or WP_058900121.1 | -
Glycine C-acetyltransferase | Acetyl-CoA + Glycine <=> L-2-Amino-3-oxobutanoate + Coenzyme A | cytosol | 2.3.1.37 | - | -
L-serine deaminase | L-Serine => Ammonium + Pyruvate | cytosol | 4.3.1.19 | WP_058899030.1 or WP_058900120.1 or WP_058900226.1 or WP_094463698.1 | -

Genes: WP_082675935.1, WP_050471412.1, WP_058900121.1, WP_058898759.1, WP_050474195.1, WP_058898487.1, WP_058898919.1, WP_058900646.1, WP_058898794.1, WP_058899372.1, WP_058899030.1, WP_058900120.1, WP_058900226.1, WP_094463698.1

Subsystem: Glycine and Serine Metabolism